Target: Mre11
Organism: Rattus norvegicus (translated from human by orthology)
Evidence: text mining, prediction, high-throughput screens or automatic expansion of pathway diagrams; not curated as such by hand
Identifier: Q9JIM0
Protein name: Double-strand break repair protein MRE11

Text-mined or predicted regulation:
1. Phosphorylation at Ser686 by Csnk1d [KEA; PMID 17570479]; Csnk2a2 [KEA; PMID 17570479]